Organism: Leptolyngbya iicbica LK. Proteins placed by automatic annotation (unreviewed entries).

Sub-pathway: UMP from uracil
Step 1 of 1: uracil phosphoribosyltransferase (EC 2.4.2.9). Genes: DYY88_20755 (A0A4Q7E1H1), upp (DYY88_04210, A0A4Q7EGM3)
  UMP + diphosphate = 5-phospho-alpha-D-ribose 1-diphosphate + uracil [RHEA:13017]

Pathway: UMP biosynthesis via salvage pathway (pyrimidine metabolism) in Leptolyngbya iicbica LK.
